Organism: Crocosphaera chwakensis CCY0110. Proteins placed by automatic annotation (unreviewed entries).

Member: glucose-1-phosphate adenylyltransferase (EC 2.7.7.27). Genes: glgC (CY0110_12072, A3IWM1)
  alpha-D-glucose 1-phosphate + ATP + H(+) = ADP-alpha-D-glucose + diphosphate [RHEA:12120]
Member: starch synthase (EC 2.4.1.21). Genes: glgA (CY0110_24191, A3ILS2), glgA (CY0110_28909, A3IT02)
  [(1->4)-alpha-D-glucosyl](n) + ADP-alpha-D-glucose = [(1->4)-alpha-D-glucosyl](n+1) + ADP + H(+) [RHEA:18189]
Other members. Genes: glgB (CY0110_29634, A3INM2), glgC (CY0110_11517, A3IQH4), glgB (CY0110_25391, A3IUN9)

Pathway: glycogen biosynthesis (glycan biosynthesis) in Crocosphaera chwakensis CCY0110.
